Glycogen metabolism in Crocuta crocuta

Class: Glycan biosynthesis. Proteins placed by automatic annotation (unreviewed entries).

Other members. Genes: Phkb (FOF47_R10234, A0A6G1A5C3), Phka1_1 (FOF47_R09839, A0A6G1ABF7)
